Zfp280c
Organism: Rattus norvegicus (translated from human by orthology)
Identifier: A0A8I6A8B8

Regulation collected from pathway and interaction resources:
1. A6J4J4 acts on Zfp280c [SPIKE; PMID 17525332]
2. Atr acts on Zfp280c [SPIKE; PMID 18077418]
3. Foxp3 regulates transcription of Zfp280c [HTRIdb; PMID 20554955]
4. Binding partners, no direction known: A0JPM8 [HINT, HuRI, IntAct; PMID 33961781, 32296183]; Cbx1 [HINT, HuRI, IntAct; PMID 35271311, 32296183]